L-lysine biosynthesis via DAP pathway in Mesobacillus boroniphilus JCM 21738

Class: Amino-acid biosynthesis. Proteins placed by automatic annotation (unreviewed entries).

Sub-pathway: (S)-tetrahydrodipicolinate from L-aspartate
Step 1 of 4: aspartate kinase (EC 2.7.2.4). Genes: JCM21738_371 (W4RJF2), JCM21738_5140 (W4RWP4)
  L-aspartate + ATP = 4-phospho-L-aspartate + ADP [RHEA:23776]
Step 2 of 4: aspartate-semialdehyde dehydrogenase (EC 1.2.1.11). Genes: JCM21738_370 (W4RII8)
  L-aspartate 4-semialdehyde + phosphate + NADP(+) = 4-phospho-L-aspartate + NADPH + H(+) [RHEA:24284]
Step 3 of 4: 4-hydroxy-tetrahydrodipicolinate synthase (EC 4.3.3.7). Genes: dapA (JCM21738_372, W4RH04)
  L-aspartate 4-semialdehyde + pyruvate = (2S,4S)-4-hydroxy-2,3,4,5-tetrahydrodipicolinate + H2O + H(+) [RHEA:34171]
Step 4 of 4: 4-hydroxy-tetrahydrodipicolinate reductase (EC 1.17.1.8). Genes: dapB (JCM21738_139, W4RGT7)
  (S)-2,3,4,5-tetrahydrodipicolinate + NAD(+) + H2O = (2S,4S)-4-hydroxy-2,3,4,5-tetrahydrodipicolinate + NADH + H(+) [RHEA:35323]
  (S)-2,3,4,5-tetrahydrodipicolinate + NADP(+) + H2O = (2S,4S)-4-hydroxy-2,3,4,5-tetrahydrodipicolinate + NADPH + H(+) [RHEA:35331]

Sub-pathway: LL-2,6-diaminopimelate from (S)-tetrahydrodipicolinate (acetylase route)
Step 1 of 3: tetrahydrodipicolinate N-acetyltransferase (EC 2.3.1.89). Genes: dapH (JCM21738_4713, W4RTF4)
  (S)-2,3,4,5-tetrahydrodipicolinate + acetyl-CoA + H2O = L-2-acetamido-6-oxoheptanedioate + CoA [RHEA:13085]

Sub-pathway: DL-2,6-diaminopimelate from LL-2,6-diaminopimelate
Step 1 of 1: diaminopimelate epimerase (EC 5.1.1.7). Genes: dapF (JCM21738_983, W4RIZ8)
  (2S,6S)-2,6-diaminopimelate = meso-2,6-diaminopimelate [RHEA:15393]

Sub-pathway: L-lysine from DL-2,6-diaminopimelate
Step 1 of 1: diaminopimelate decarboxylase (EC 4.1.1.20). Genes: lysA (JCM21738_35, W4RGI5)
  meso-2,6-diaminopimelate + H(+) = L-lysine + CO2 [RHEA:15101]
